DNA replication in Cerasicoccus arenae

Class: Genetic information processing. Proteins placed by automatic annotation (unreviewed entries).

Member: ribonucleoside-diphosphate reductase (EC 1.17.4.1). Genes: nrdB (GCM10007047_20600, A0A8J3DCB6), nrdA (GCM10007047_20620, A0A8J3DGC4)
  a 2'-deoxyribonucleoside 5'-diphosphate + [thioredoxin]-disulfide + H2O = a ribonucleoside 5'-diphosphate + [thioredoxin]-dithiol [RHEA:23252]
